Pathway: D-Amino acid metabolism - Mixta gaviniae
KEGG pathway pgz00470
Organism: Mixta gaviniae (Prokaryotes > Bacteria > Enterobacteria > Mixta)
Genes are placed on KEGG's reference pathway by orthology. The organism may not use every step.
Class: Metabolism > Metabolism of other amino acids

Reactions:
* L-Arginine <=> D-Arginine (R00567, EC 5.1.1.10). Catalysed by amino-acid racemase: C2E15_16010.
* L-Alanine <=> D-Alanine (R00401, EC 5.1.1.1). Catalysed by alanine racemase: alr (C2E15_11740).
* D-Alanine => D-Alanyl-D-alanine. ATP + 2 D-Alanine <=> ADP + Orthophosphate + D-Alanyl-D-alanine (R01150, EC 6.3.2.4). Catalysed by D-alanine-D-alanine ligase: ddl (C2E15_04330).
* L-Glutamine <=> D-Glutamine (R00579, EC 5.1.1.10). Catalysed by amino-acid racemase: C2E15_16010.
* D-Glutamine => D-Glutamate. D-Glutamine + H2O <=> D-Glutamate + Ammonia (R01579, EC 3.5.1.2). Catalysed by glutaminase: C2E15_10235.
* D-Glutamate => UDP-N-acetylmuramoyl-L-alanyl-D-glutamate. ATP + UDP-N-acetylmuramoyl-L-alanine + D-Glutamate <=> ADP + Orthophosphate + UDP-N-acetylmuramoyl-L-alanyl-D-glutamate (R02783, EC 6.3.2.9). Catalysed by UDP-N-acetylmuramoylalanine--D-glutamate ligase: C2E15_04310.
* N-Acetyl-D-glutamate <=> N-Acetyl-L-glutamate (R13097, EC 5.1.1.25). Catalysed by L-Ala-D/L-Glu epimerase / N-acetyl-D-glutamate racemase: C2E15_11020.
* L-Glutamate <=> D-Glutamate (R00260, EC 5.1.1.3). Catalysed by glutamate racemase: C2E15_20495.
* L-Serine <=> D-Serine (R00589, EC 5.1.1.10). Catalysed by amino-acid racemase: C2E15_16010.
* D-Serine <=> Pyruvate. D-Serine <=> Pyruvate + Ammonia (R00221, EC 4.3.1.18). Catalysed by D-serine dehydratase: C2E15_06240.
* L-Ornithine <=> D-Ornithine (R00672, EC 5.1.1.10). Catalysed by amino-acid racemase: C2E15_16010.
* D-Phenylalanine => Phenylpyruvate. D-Phenylalanine + H2O + Quinone <=> Phenylpyruvate + Ammonia + Hydroquinone (R01374, EC 1.4.5.1). Catalysed by D-amino-acid dehydrogenase: C2E15_11745.
* L-Cysteine <=> D-Cysteine (R00903, EC 5.1.1.10). Catalysed by amino-acid racemase: C2E15_16010.
* D-Cysteine => Pyruvate. D-Cysteine + H2O <=> Hydrogen sulfide + Ammonia + Pyruvate (R01874, EC 4.4.1.15). Catalysed by D-cysteine desulfhydrase: C2E15_12735.
* LL-2,6-Diaminoheptanedioate <=> meso-2,6-Diaminoheptanedioate (R02735, EC 5.1.1.7). Catalysed by diaminopimelate epimerase: C2E15_20245.
* meso-2,6-Diaminoheptanedioate => L-Lysine. meso-2,6-Diaminoheptanedioate <=> L-Lysine + CO2 (R00451, EC 4.1.1.20). Catalysed by diaminopimelate decarboxylase: C2E15_17140.
* L-Lysine <=> D-Lysine (R00460, EC 5.1.1.10). Catalysed by amino-acid racemase: C2E15_16010.
